A KEGG organism pathway
Organism: Trueperella pyogenes TP6375 (Prokaryotes > Bacteria > Actinomycetota > Trueperella)
The steps and any description are KEGG's general ones. This genome's genes are matched to them by orthology.

Reaction sequence 1
(1) D-Glucose 1-phosphate => dTDP-glucose. dTTP + D-Glucose 1-phosphate <=> Diphosphate + dTDP-glucose (R02328, EC 2.7.7.24). Catalysed by glucose-1-phosphate thymidylyltransferase: CQ11_05035.
(2) dTDP-glucose => dTDP-4-oxo-6-deoxy-D-glucose. dTDP-glucose <=> dTDP-4-oxo-6-deoxy-D-glucose + H2O (R06513, EC 4.2.1.46). Catalysed by dTDP-glucose 4,6-dehydratase: CQ11_05155.
(3) dTDP-4-oxo-6-deoxy-D-glucose <=> dTDP-4-dehydro-beta-L-rhamnose (R06514, EC 5.1.3.13). Catalysed by dTDP-4-dehydrorhamnose 3,5-epimerase: CQ11_02635.
(4) dTDP-4-dehydro-beta-L-rhamnose => dTDP-L-rhamnose. dTDP-L-rhamnose + NADP+ <=> dTDP-4-dehydro-beta-L-rhamnose + NADPH + H+ (R02777, EC 1.1.1.133). Catalysed by dTDP-4-dehydrorhamnose reductase: CQ11_05040.

Further reactions
* UDP-2-acetamido-3-amino-2,3-dideoxy-alpha-D-glucuronate => UDP-2,3-diacetamido-2,3-dideoxy-alpha-D-glucuronate. Acetyl-CoA + UDP-2-acetamido-3-amino-2,3-dideoxy-alpha-D-glucuronate <=> CoA + UDP-2,3-diacetamido-2,3-dideoxy-alpha-D-glucuronate (R10100, EC 2.3.1.201). Catalysed by UDP-2-acetamido-3-amino-2,3-dideoxy-glucuronate N-acetyltransferase: CQ11_05140.
* UDP-N-acetyl-alpha-D-glucosamine <=> UDP-N-acetyl-D-mannosamine (R00420, EC 5.1.3.14). Catalysed by UDP-N-acetylglucosamine 2-epimerase (non-hydrolysing): CQ11_05095.
* N-Acetyl-alpha-D-glucosamine 1-phosphate => UDP-N-acetyl-alpha-D-glucosamine. UTP + N-Acetyl-alpha-D-glucosamine 1-phosphate <=> Diphosphate + UDP-N-acetyl-alpha-D-glucosamine (R00416, EC 2.7.7.23). Catalysed by bifunctional UDP-N-acetylglucosamine pyrophosphorylase / glucosamine-1-phosphate N-acetyltransferase: CQ11_05780.

Compounds on the reference map, across all species
UDP-glucose; UDP-N-acetyl-alpha-D-glucosamine; UDP-alpha-D-galactose; D-Fructose 6-phosphate; GDP-mannose; D-Glucose 1-phosphate; CMP-N-acetylneuraminate; UDP-glucuronate; UDP-N-acetyl-D-galactosamine; N-Acetylneuraminate; D-Mannose 6-phosphate; GDP-L-fucose; CDP-glucose; UDP-D-galacturonate; D-Mannose 1-phosphate; N-Acetyl-D-mannosamine; dTDP-4-dehydro-beta-L-rhamnose; dTDP-glucose; UDP-N-acetyl-D-mannosamine; CDP-4-dehydro-6-deoxy-D-glucose; GDP-4-dehydro-6-deoxy-D-mannose; CDP-abequose; UDP-L-iduronate; GDP-6-deoxy-D-talose; GDP-6-deoxy-D-mannose; dTDP-6-deoxy-beta-L-talose; dTDP-L-rhamnose; CDP-3,6-dideoxy-D-glucose; CDP-3,6-dideoxy-D-mannose; UDP-alpha-D-galactofuranose; dTDP-4-amino-4,6-dideoxy-D-glucose; CDP-4-dehydro-3,6-dideoxy-D-glucose; dTDP-4-amino-4,6-dideoxy-D-galactose; N-Acetyl-alpha-D-glucosamine 1-phosphate; UDP-N-acetyl-2-amino-2-deoxy-D-glucuronate; UDP-2-acetamido-4-dehydro-2,6-dideoxyglucose; UDP-2-acetamido-4-amino-2,4,6-trideoxy-alpha-D-glucose; dTDP-4-acetamido-4,6-dideoxy-D-glucose; UDP-N-acetyl-D-mannosaminouronate; dTDP-D-fucose; dTDP-4-oxo-6-deoxy-D-glucose; dTDP-3-oxo-6-deoxy-D-glucose; dTDP-3-amino-3,6-dideoxy-D-glucose; UDP-N-acetyl-D-galactosaminuronic acid; CDP-4-dehydro-3,6-dideoxy-D-glucose epimer; CDP-ascarylose; UDP-2,3-diacetamido-2,3-dideoxy-alpha-D-glucuronate; UDP-2,3-diacetamido-2,3-dideoxy-alpha-D-mannuronate; UDP-2-acetamido-2,6-dideoxy-beta-L-arabino-hexos-4-ulose; dTDP-3-amino-3,6-dideoxy-alpha-D-galactopyranose; dTDP-3-dehydro-6-deoxy-alpha-D-galactopyranose; UDP-4-amino-4,6-dideoxy-N-acetyl-beta-L-altrosamine; UDP-2,4-bis(acetamido)-2,4,6-trideoxy-beta-L-altropyranose; 2,4-Bis(acetamido)-2,4,6-trideoxy-beta-L-altropyranose; Pseudaminic acid; CMP-pseudaminic acid; dTDP-3-acetamido-3,6-dideoxy-alpha-D-galactopyranose; UDP-2-acetamido-3-amino-2,3-dideoxy-alpha-D-glucuronate; UDP-2-acetamido-2-deoxy-alpha-D-ribo-hex-3-uluronate; dTDP-4-acetamido-4,6-dideoxy-alpha-D-galactose; GDP-4-dehydro-3,6-dideoxy-alpha-D-mannose; GDP-beta-L-colitose; GDP-4-amino-4,6-dideoxy-alpha-D-mannose; GDP-4-acetamido-4,6-dideoxy-alpha-D-mannose; dTDP-alpha-D-fucofuranose; UDP-2-acetamido-2,6-dideoxy-beta-L-talose; UDP-2-acetamido-2,6-dideoxy-beta-L-lyxo-4-hexulose; UDP-N-acetyl-beta-L-fucosamine; UDP-2-acetamido-2-deoxy-alpha-D-galacturonamide; UDP-2,3-dideoxy-2-acetamido-3-acetamidino-alpha-D-mannuronic acid; UDP-2-acetamido-4-(D-alanylamino)-2,4,6-trideoxy-alpha-D-glucopyranose; UDP-2-acetamido-4-(D-alanylamino)-2,4,6-trideoxy-alpha-D-mannopyranose; 2-Acetamido-4-(D-alanylamino)-2,4,6-trideoxy-D-mannopyranose; 5-N-Acetyl-7-N-(D-alanyl)-legionaminic acid; CMP-5-N-acetyl-7-N-(D-alanyl)-legionaminic acid; UDP-2,4-diacetamido-2,4,6-trideoxy-beta-L-idose; UDP-2,4-diacetamido-2,4,6-trideoxy-beta-L-gulose; 2,4-Diacetamido-2,4,6-trideoxy-beta-L-gulose; 5,7-Diacetamido-3,5,7,9-tetradeoxy-L-glycero-D-galacto-non-2-ulosonic acid; CMP-5,7-diacetamido-3,5,7,9-tetradeoxy-L-glycero-D-galacto-non-2-ulosonic acid; dTDP-3-acetamido-3,6-dideoxy-alpha-D-glucose; UDP-2-acetamido-2,6-dideoxy-beta-L-mannose; UDP-2-acetamido-2,6-dideoxy-beta-L-glucose; UDP-2-acetamido-2,6-dideoxy-alpha-D-galactose; UDP-2-acetamido-2,6-dideoxy-alpha-D-glucose; UDP-2,6-dideoxy-2-acetamidino-beta-L-galactose; UDP-4-amino-4,6-dideoxy-N-acetyl-beta-L-idosamine; GDP-N-formyl-alpha-D-perosamine; UDP-2-acetamido-4-amino-2,4,6-trideoxy-D-galactose; UDP-2-acetamido-2-deoxy-L-altruronic acid

Name of this pathway: O-Antigen nucleotide sugar biosynthesis - Trueperella pyogenes TP6375
KEGG pathway tpy00541
Class: Metabolism > Glycan biosynthesis and metabolism

The O-antigen is a repetitive glycan polymer with a repeat unit of two to six sugar residues, and comprises the outermost and immunogenic domain of the lipopolysaccharide (map00540). Most of the sugar residues are derived from nucleotide sugars and the genes for their biosynthesis seem to be well conserved among Gram-negative bacterial species. They include UDP-sugars synthesized from Glc-1P via UDP-Glc or from GlcNAc-1P via UDP-GlcNAc, GDP-sugars synthesized from Fru-6P via GDP-Man, and dTDP-sugars and CDP-sugars synthesized from Glc-1P via dTDP-Glc and CDP-Glc, respectively. CMP-sugars are also synthesized from UDP-GlcNAc. The O-antigen nucleotide sugar biosynthesis genes often form gene clusters with glycosyltransferase genes and other processing genes such as for translocation and polymerization.

Modules complete in this genome
* dTDP-L-Rha biosynthesis, Glc-1P => dTDP-L-Rha (M00793)

Related pathways
* Amino sugar and nucleotide sugar metabolism
